ITGAM
Organism: Canis lupus familiaris

Receptors in cell-cell communication lists:
CD209: listed by ConnectomeDB2025; inferred from the human pair; PMID 16246332